# Phosphotransferase system (PTS) - Tolypothrix sp. PCC 7910
KEGG pathway toq02060
Organism: Tolypothrix sp. PCC 7910 (Prokaryotes > Bacteria > Cyanobacteriota > Tolypothrix)
Genes are placed on KEGG's reference pathway by orthology. The organism may not use every step.
Class: Environmental Information Processing > Membrane transport

## Interactions and regulation (reference wiring, genes placed by orthology)
D-Mannose is linked to HCG51_34240 [manXa] (relation type not given).
HCG51_34240 [manXa] is linked to D-Mannose 6-phosphate (relation type not given).

## Genes
HCG51_34240: hypothetical protein [K02793; EC 2.7.1.191]
ptsP (HCG51_19160): phosphoenolpyruvate--protein phosphotransferase [K23993; EC 2.7.3.9, 2.7.1.202]
